A KEGG organism pathway
Organism: Flavobacterium agricola (Prokaryotes > Bacteria > Bacteroidota > Flavobacterium)
Derived from the reference map by orthology, which does not show that the pathway is active here.
Only part of this genome's gene assignments is listed here.

Reactions
* 3-Methyl-2-oxobutanoic acid => L-Valine. L-Valine + 2-Oxoglutarate <=> 3-Methyl-2-oxobutanoic acid + L-Glutamate (R01214, EC 2.6.1.42). Catalysed by branched-chain amino acid aminotransferase: K5I29_04425, K5I29_07710.
* (S)-3-Methyl-2-oxopentanoic acid => L-Isoleucine. L-Isoleucine + 2-Oxoglutarate <=> (S)-3-Methyl-2-oxopentanoic acid + L-Glutamate (R02199, EC 2.6.1.42). Catalysed by branched-chain amino acid aminotransferase: K5I29_04425, K5I29_07710.
* 3-Methyl-2-oxobutanoic acid => L-Valine. L-Valine + H2O + NAD+ <=> 3-Methyl-2-oxobutanoic acid + Ammonia + NADH + H+ (R01434, EC 1.4.1.9). Catalysed by leucine dehydrogenase: K5I29_07285.
* (S)-3-Methyl-2-oxopentanoic acid => L-Isoleucine. L-Isoleucine + NAD+ + H2O <=> (S)-3-Methyl-2-oxopentanoic acid + Ammonia + NADH + H+ (R02196, EC 1.4.1.9). Catalysed by leucine dehydrogenase: K5I29_07285.
* L-Leucine <=> 4-Methyl-2-oxopentanoate. L-Leucine + H2O + NAD+ <=> 4-Methyl-2-oxopentanoate + Ammonia + NADH + H+ (R01088, EC 1.4.1.9). Catalysed by leucine dehydrogenase: K5I29_07285.
* L-Leucine <=> 4-Methyl-2-oxopentanoate. L-Leucine + 2-Oxoglutarate <=> 4-Methyl-2-oxopentanoate + L-Glutamate (R01090, EC 2.6.1.42). Catalysed by branched-chain amino acid aminotransferase: K5I29_04425, K5I29_07710.

Name of this pathway: Valine, leucine and isoleucine biosynthesis - Flavobacterium agricola
KEGG pathway fag00290
Class: Metabolism > Amino acid metabolism
